Beta-ketoadipate pathway in Kluyvera cryocrescens

Class: Aromatic compound metabolism. Proteins placed by automatic annotation (unreviewed entries).

Sub-pathway: 5-oxo-4,5-dihydro-2-furylacetate from catechol
Step 1 of 3: catechol 1,2-dioxygenase (EC 1.13.11.1). Genes: catA (NCTC12993_04986, A0A2X3EEA5)
  catechol + O2 = cis,cis-muconate + 2 H(+) [RHEA:23852]
Step 3 of 3: muconolactone Delta-isomerase (EC 5.3.3.4). Genes: catC (NCTC12993_04985, A0A2X3EGG3)
  (S)-muconolactone = (4,5-dihydro-5-oxofuran-2-yl)-acetate [RHEA:12348]
